Bostr.0568s0398 targets
Boechera stricta, PlantRegMap

Method: promoter scan with the factor's binding motif, no further support

Genes with the motif in their promoter (388):
Bostr.18351s0176, Bostr.20505s0035, Bostr.18473s0386, Bostr.25993s0434, Bostr.0697s0010, Bostr.6251s0040, Bostr.23794s0571, Bostr.22252s0132, Bostr.26959s0432, Bostr.25542s0162, Bostr.23997s0014, Bostr.23794s0047, Bostr.0556s0158, Bostr.26833s0915, Bostr.3288s0128, Bostr.7305s0065, Bostr.13877s0001, Bostr.2570s0070, Bostr.2199s0008, Bostr.27991s0153, Bostr.25993s0494, Bostr.7867s0322, Bostr.13158s0229, Bostr.19046s0067, Bostr.2021s0037,
Bostr.22684s0001, Bostr.28625s0234, Bostr.26959s0019, Bostr.0697s0088, Bostr.7867s0880, Bostr.19424s0303, Bostr.20129s0483, Bostr.12659s0292, Bostr.13129s0079, Bostr.3148s0069, Bostr.23794s0238, Bostr.24340s0016, Bostr.7867s0219, Bostr.22157s0167, Bostr.10040s0080, Bostr.13129s0016, Bostr.10273s0154, Bostr.18473s0079, Bostr.7867s1010, Bostr.13208s0003, Bostr.6251s0068, Bostr.6758s0047, Bostr.6864s0219, Bostr.25463s0188, Bostr.26675s0151,
Bostr.24513s0154, Bostr.20903s0022, Bostr.7867s0919, Bostr.13158s0349, Bostr.29827s0297, Bostr.2902s0046, Bostr.28794s0017, Bostr.23794s0671, Bostr.22157s0142, Bostr.13671s0102, Bostr.20129s0193, Bostr.9345s0045, Bostr.25993s0050, Bostr.15654s0031, Bostr.22929s0001, Bostr.25219s0408, Bostr.3148s0272, Bostr.6758s0045, Bostr.3279s0035, Bostr.27991s0129, Bostr.2570s0005, Bostr.26527s0059, Bostr.0556s0141, Bostr.22252s0281, Bostr.23794s0364,
Bostr.1460s0124, Bostr.19424s0214, Bostr.7867s1505, Bostr.7128s0346, Bostr.22157s0152, Bostr.14511s0001, Bostr.7867s0397, Bostr.13671s0367, Bostr.19424s0112, Bostr.26675s0428, Bostr.1040s0085, Bostr.7200s0159, Bostr.25993s0378, Bostr.19424s0798, Bostr.23794s0845, Bostr.18351s0093, Bostr.26527s0015, Bostr.25542s0090, Bostr.19424s1062, Bostr.10273s0114, Bostr.8819s0041, Bostr.20129s0345, Bostr.0597s0167, Bostr.27895s0147, Bostr.3816s0001,
Bostr.6864s0283, Bostr.23794s0048, Bostr.19427s0050, Bostr.19424s0078, Bostr.18473s0011, Bostr.30275s0217, Bostr.12659s0070, Bostr.26833s0128, Bostr.5224s0009, Bostr.25993s0278, Bostr.13671s0319, Bostr.3288s0157, Bostr.27991s0007, Bostr.25494s0019, Bostr.27991s0185, Bostr.7867s0669, Bostr.26833s0318, Bostr.20505s0134, Bostr.10273s0085, Bostr.7867s1214, Bostr.29514s0066, Bostr.10040s0174, Bostr.26833s0806, Bostr.29827s0211, Bostr.25463s0332,
Bostr.0556s0199, Bostr.22252s0183, Bostr.10273s0366, Bostr.10323s0001, Bostr.11568s0043, Bostr.0568s0102, Bostr.3288s0110, Bostr.2128s0149, Bostr.13158s0318, Bostr.12474s0001, Bostr.30275s0028, Bostr.25993s0121, Bostr.19424s0587, Bostr.12659s0011, Bostr.26527s0047, Bostr.29827s0209, Bostr.25463s0296, Bostr.8819s0022, Bostr.25542s0111, Bostr.9638s0118, Bostr.30275s0329, Bostr.1460s0210, Bostr.26326s0100, Bostr.7867s0082, Bostr.3877s0041,
Bostr.13158s0304, Bostr.18473s0051, Bostr.2902s0345, Bostr.19424s0241, Bostr.23794s0751, Bostr.26925s0001, Bostr.2983s0099, Bostr.0597s0195, Bostr.7867s0072, Bostr.7365s0017, Bostr.29827s0109, Bostr.13129s0156, Bostr.29505s0004, Bostr.13404s0032, Bostr.22252s0376, Bostr.20129s0255, Bostr.29246s0048, Bostr.2902s0132, Bostr.0556s0349, Bostr.9638s0070, Bostr.25463s0123, Bostr.19046s0029, Bostr.28243s0067, Bostr.18351s0023, Bostr.13129s0141,
Bostr.29827s0025, Bostr.3288s0041, Bostr.25463s0234, Bostr.6251s0144, Bostr.26959s0210, Bostr.2983s0175, Bostr.7867s1623, Bostr.7867s1016, Bostr.2128s0092, Bostr.1040s0055, Bostr.25375s0042, Bostr.26833s0064, Bostr.5022s0100, Bostr.7867s0756, Bostr.7365s0018, Bostr.0568s0433, Bostr.0556s0680, Bostr.3279s0023, Bostr.29514s0013, Bostr.26833s0510, Bostr.27991s0145, Bostr.25993s0401, Bostr.13671s0258, Bostr.10273s0333, Bostr.0568s0472,
Bostr.29827s0011, Bostr.5763s0018, Bostr.5763s0031, Bostr.13404s0070, Bostr.9600s0010, Bostr.18002s0001, Bostr.7365s0016, Bostr.15697s0182, Bostr.23794s0178, Bostr.5022s0054, Bostr.2902s0290, Bostr.7867s0533, Bostr.7128s0043, Bostr.7128s0544, Bostr.19424s0659, Bostr.2021s0005, Bostr.25463s0170, Bostr.20129s0143, Bostr.0697s0008, Bostr.0568s0466, Bostr.25542s0112, Bostr.12302s0096, Bostr.7867s0463, Bostr.26833s0605, Bostr.25993s0329,
Bostr.17584s0008, Bostr.22252s0011, Bostr.27895s0082, Bostr.28625s0005, Bostr.11488s0003, Bostr.1460s0177, Bostr.19424s0013, Bostr.26527s0060, Bostr.6251s0058, Bostr.13129s0496, Bostr.0556s0514, Bostr.2570s0089, Bostr.29223s0104, Bostr.20129s0284, Bostr.30057s0031, Bostr.5224s0013, Bostr.2570s0168, Bostr.25993s0587, Bostr.10273s0469, Bostr.26959s0325, Bostr.20505s0073, Bostr.3640s0128, Bostr.24513s0166, Bostr.28766s0001, Bostr.29514s0012,
Bostr.0124s0125, Bostr.25570s0020, Bostr.26326s0144, Bostr.0597s0151, Bostr.10689s0082, Bostr.25219s0425, Bostr.18473s0387, Bostr.4485s0014, Bostr.25219s0402, Bostr.26833s0952, Bostr.30275s0442, Bostr.20903s0089, Bostr.26959s0434, Bostr.25463s0398, Bostr.0556s0722, Bostr.26675s0012, Bostr.12659s0212, Bostr.25219s0522, Bostr.19424s1092, Bostr.6192s0003, Bostr.13129s0150, Bostr.10273s0124, Bostr.7867s0447, Bostr.7867s1615, Bostr.18473s0329,
Bostr.15774s0124, Bostr.29246s0043, Bostr.26833s0722, Bostr.26959s0221, Bostr.7200s0074, Bostr.10199s0118, Bostr.2021s0006, Bostr.7128s0050, Bostr.25463s0237, Bostr.26326s0096, Bostr.6758s0053, Bostr.28243s0063, Bostr.17584s0014, Bostr.9638s0123, Bostr.6864s0010, Bostr.10273s0140, Bostr.19424s0163, Bostr.15774s0137, Bostr.26675s0011, Bostr.7867s0897, Bostr.5224s0025, Bostr.26675s0013, Bostr.25219s0370, Bostr.12659s0227, Bostr.2128s0108,
Bostr.8819s0133, Bostr.0597s0022, Bostr.1460s0204, Bostr.10689s0093, Bostr.0556s0483, Bostr.30057s0021, Bostr.13083s0042, Bostr.29044s0007, Bostr.25542s0034, Bostr.29514s0005, Bostr.2902s0056, Bostr.26833s0441, Bostr.19424s0548, Bostr.10273s0011, Bostr.20505s0100, Bostr.0597s0055, Bostr.0556s0487, Bostr.2902s0165, Bostr.0556s0138, Bostr.10273s0089, Bostr.7128s0669, Bostr.20055s0034, Bostr.9017s0017, Bostr.30275s0364, Bostr.13671s0136,
Bostr.10273s0125, Bostr.3640s0040, Bostr.3640s0129, Bostr.4825s0013, Bostr.0556s0225, Bostr.12302s0048, Bostr.26833s0033, Bostr.25219s0284, Bostr.24513s0111, Bostr.3640s0086, Bostr.2902s0034, Bostr.13404s0075, Bostr.3148s0030, Bostr.13129s0116, Bostr.10199s0126, Bostr.26675s0372, Bostr.7128s0670, Bostr.6922s0001, Bostr.29827s0141, Bostr.20129s0116, Bostr.18606s0001, Bostr.10689s0052, Bostr.27895s0012, Bostr.7867s0315, Bostr.22252s0133,
Bostr.20821s0001, Bostr.29223s0034, Bostr.7200s0012, Bostr.9345s0044, Bostr.7200s0089, Bostr.13671s0298, Bostr.29808s0002, Bostr.25219s0551, Bostr.25993s0301, Bostr.0556s0512, Bostr.23794s0416, Bostr.10273s0102, Bostr.13671s0316, Bostr.0556s0529, Bostr.25375s0041, Bostr.7305s0012, Bostr.13083s0025, Bostr.26833s0663, Bostr.26675s0021, Bostr.7867s1104, Bostr.15697s0222, Bostr.19424s0635, Bostr.26833s0139, Bostr.5763s0025, Bostr.18473s0271,
Bostr.19424s0191, Bostr.29827s0206, Bostr.26527s0433, Bostr.25219s0531, Bostr.16335s0033, Bostr.25542s0171, Bostr.13129s0320, Bostr.0568s0255, Bostr.0556s0301, Bostr.23794s0258, Bostr.8169s0014, Bostr.13129s0489, Bostr.7867s0481
